Coenzyme metabolism > coenzyme A biosynthesis > dephospho-coenzyme A kinase
Triticum turgidum, MapMan bin assignment (PLAZA 5.0)

Identifier: 7.4.6
Parent bin: Coenzyme metabolism > coenzyme A biosynthesis

Genes assigned to this bin (4):
TRITD3Av1G002590, TRITD3Av1G076890, TRITD3Bv1G002880, TRITD3Bv1G081390
